Coenzyme A biosynthesis in Cellulophaga lytica DSM 7489

Class: Cofactor biosynthesis. Proteins placed by automatic annotation (unreviewed entries).

Sub-pathway: CoA from (R)-pantothenate
Step 1 of 5: pantothenate kinase (EC 2.7.1.33). Genes: coaX (Celly_0802, F0RCF7)
  (R)-pantothenate + ATP = (R)-4'-phosphopantothenate + ADP + H(+) [RHEA:16373]
Step 3 of 5: phosphopantothenoylcysteine decarboxylase (EC 4.1.1.36); phosphopantothenate--cysteine ligase (CTP) (EC 6.3.2.5). Genes: coaBC (Celly_3291, F0RF91)
  N-[(R)-4-phosphopantothenoyl]-L-cysteine + H(+) = (R)-4'-phosphopantetheine + CO2 [RHEA:16793]
  (R)-4'-phosphopantothenate + L-cysteine + CTP = N-[(R)-4-phosphopantothenoyl]-L-cysteine + CMP + diphosphate + H(+) [RHEA:19397]
Step 4 of 5: pantetheine-phosphate adenylyltransferase (EC 2.7.7.3). Genes: coaD (Celly_0566, F0RAK8)
  (R)-4'-phosphopantetheine + ATP + H(+) = 3'-dephospho-CoA + diphosphate [RHEA:19801]
Step 5 of 5: dephospho-CoA kinase (EC 2.7.1.24). Genes: coaE (Celly_3285, F0RF85)
  3'-dephospho-CoA + ATP = ADP + CoA + H(+) [RHEA:18245]
